Methane metabolism - Rhodobacter capsulatus
KEGG pathway rcp00680
Organism: Rhodobacter capsulatus (Prokaryotes > Bacteria > Alphaproteobacteria > Rhodobacter)
Projected from a reference pathway through KEGG orthologs, so not all of it need apply to this organism.
Class: Metabolism > Energy metabolism

Methane is metabolized principally by methanotrophs and methanogens in the global carbon cycle. Methanotrophs consume methane as the only source of carbon, while methanogens produce methane as a metabolic byproduct. Methylotrophs, which are microorganisms that can obtain energy for growth by oxidizing one-carbon compounds, such as methanol and methane, are situated between methanotrophs and methanogens. Methanogens can obtain energy for growth by converting a limited number of substrates to methane under anaerobic conditions. Three types of methanogenic pathways are known: CO2 to methane, methanol to methane, and acetate to methane. Methanogens use 2-mercaptoethanesulfonate (CoM; coenzyme M) as the terminal methyl carrier in methanogenesis and have four enzymes for CoM biosynthesis. Coenzyme B-Coenzyme M heterodisulfide reductase (Hdr), requiring for the final reaction steps of methanogenic pathway, is divided into two types: cytoplasmic HdrABC in most methanogens and membrane-bound HdrED in Methanosarcina species. In methanotrophs and methyltrophs methane is oxidized to form formaldehyde, which is at the diverging point for further oxidation to CO2 for energy source and assimilation for biosynthesis. There are three pathways that convert formaldehyde to C2 or C3 compounds: serine pathway, ribulose monophosphate pathway, and xylulose monophosphate pathway. The first two pathways are found in prokaryotes and the third is found in yeast. As a special case of methylotrophs, various amines can be used as carbon sources in trimethylamine metabolism.

[Serine biosynthesis, glycerate-3P => serine (module M00020, complete in this genome)]
(1) 3-Phospho-D-glycerate => 3-Phosphonooxypyruvate. 3-Phospho-D-glycerate + NAD+ <=> 3-Phosphonooxypyruvate + NADH + H+ (R01513, EC 1.1.1.95). Catalysed by D-3-phosphoglycerate dehydrogenase / 2-oxoglutarate reductase: serA (RCAP_rcc03447).
(2) 3-Phosphonooxypyruvate => O-Phospho-L-serine. O-Phospho-L-serine + 2-Oxoglutarate <=> 3-Phosphonooxypyruvate + L-Glutamate (R04173, EC 2.6.1.52). Catalysed by phosphoserine aminotransferase: serC (RCAP_rcc03446).
(3) O-Phospho-L-serine => L-Serine. O-Phospho-L-serine + H2O <=> L-Serine + Orthophosphate (R00582, EC 3.1.3.3). Catalysed by phosphoserine phosphatase: serB (RCAP_rcc03445).

[Formaldehyde assimilation, serine pathway (module M00346, partly present)]
(1) Glycine => L-Serine. 5,10-Methylenetetrahydrofolate + Glycine + H2O <=> Tetrahydrofolate + L-Serine (R00945, EC 2.1.2.1). Catalysed by glycine hydroxymethyltransferase: glyA (RCAP_rcc00438).
(2) L-Serine => Hydroxypyruvate. L-Serine + Glyoxylate <=> Hydroxypyruvate + Glycine (R00588, EC 2.6.1.45). Catalysed by alanine-glyoxylate transaminase / serine-glyoxylate transaminase / serine-pyruvate transaminase: RCAP_rcc03109.
(3) Hydroxypyruvate => D-Glycerate. Reaction R01388. No gene is listed for this step.
(4) D-Glycerate => 2-Phospho-D-glycerate. D-Glycerate + ATP <=> 2-Phospho-D-glycerate + ADP (R08572, EC 2.7.1.165). Catalysed by glycerate 2-kinase: ttuD (RCAP_rcc02615).
(5) 2-Phospho-D-glycerate <=> Phosphoenolpyruvate. 2-Phospho-D-glycerate <=> Phosphoenolpyruvate + H2O (R00658, EC 4.2.1.11). Catalysed by enolase 1/2/3: eno (RCAP_rcc01715).
(6) Phosphoenolpyruvate => Oxaloacetate. Reaction R00345. No gene is listed for this step.
(7) Oxaloacetate => (S)-Malate. (S)-Malate + NAD+ <=> Oxaloacetate + NADH + H+ (R00342, EC 1.1.1.37). Catalysed by malate dehydrogenase: mdh (RCAP_rcc00718).
(8) (S)-Malate => L-Malyl-CoA. Reaction R01256. No gene is listed for this step.
(9) L-Malyl-CoA => Glyoxylate. L-Malyl-CoA <=> Acetyl-CoA + Glyoxylate (R00473, EC 4.1.3.24). Catalysed by malyl-CoA/(S)-citramalyl-CoA lyase: citE2 (RCAP_rcc03164).
(10) Glyoxylate => Glycine. Reaction R00588 (RCAP_rcc03109), as in step 2 of module M00346.

[Formaldehyde assimilation, xylulose monophosphate pathway (module M00344, partly present)]
(1) Formaldehyde => Glycerone. Reaction R01440. No gene is listed for this step.
(2) Glycerone => Glycerone phosphate. Reaction R01011. No gene is listed for this step.
(3) Glycerone phosphate <=> D-Fructose 1,6-bisphosphate. D-Fructose 1,6-bisphosphate <=> Glycerone phosphate + D-Glyceraldehyde 3-phosphate (R01068, EC 4.1.2.13). Catalysed by fructose-bisphosphate aldolase, class I: fda (RCAP_rcc01707); fructose-bisphosphate aldolase, class II: fba (RCAP_rcc01830).
(4) D-Fructose 1,6-bisphosphate => D-Fructose 6-phosphate. D-Fructose 1,6-bisphosphate + H2O <=> D-Fructose 6-phosphate + Orthophosphate (R00762, EC 3.1.3.11). Catalysed by fructose-1,6-bisphosphatase I: fbp (RCAP_rcc01834); fructose-1,6-bisphosphatase II / sedoheptulose-1,7-bisphosphatase: glpX (RCAP_rcc03062).

[Further reactions]
  Acetate <=> Acetyl phosphate. ATP + Acetate <=> ADP + Acetyl phosphate (R00315, EC 2.7.2.1). Catalysed by acetate kinase: ackA1 (RCAP_rcc00833), ackA2 (RCAP_rcc02214), ackA3 (RCAP_rcc03373).
  Acetate <=> Acetyl-CoA. ATP + Acetate + CoA <=> AMP + Diphosphate + Acetyl-CoA (R00235, EC 6.2.1.1). Catalysed by acetyl-CoA synthetase: acsA1 (RCAP_rcc02126), acsA2 (RCAP_rcc02620), acsA3 (RCAP_rcc02859).
  (2R)-3-Sulfolactate => 3-Sulfopyruvate. (2R)-3-Sulfolactate + NAD+ <=> 3-Sulfopyruvate + NADH + H+ (R07136, EC 1.1.1.37). Catalysed by malate dehydrogenase: mdh.
  Trimethylamine => 2-(Methylthio)ethanesulfonate. Trimethylamine + Coenzyme M <=> 2-(Methylthio)ethanesulfonate + Dimethylamine (R09124, EC 2.1.1.250). Catalysed by trimethylamine---corrinoid protein Co-methyltransferase: RCAP_rcc01776.
  D-Fructose 6-phosphate => D-Fructose 1,6-bisphosphate. ATP + D-Fructose 6-phosphate <=> ADP + D-Fructose 1,6-bisphosphate (R00756, EC 2.7.1.11). Catalysed by 6-phosphofructokinase 2: pfkB (RCAP_rcc01137).
  L-Serine => 5,10-Methylenetetrahydromethanopterin. L-Serine + 5,6,7,8-Tetrahydromethanopterin <=> 5,10-Methylenetetrahydromethanopterin + Glycine + H2O (R09099, EC 2.1.2.1). Catalysed by glycine hydroxymethyltransferase: glyA.
  2-Phospho-D-glycerate <=> 3-Phospho-D-glycerate (R01518, EC 5.4.2.12). Catalysed by 2,3-bisphosphoglycerate-independent phosphoglycerate mutase: gpmI (RCAP_rcc00077).
  Formate => CO2. Formate + NAD+ <=> H+ + CO2 + NADH (R00519, EC 1.17.1.9). Catalysed by formate dehydrogenase major subunit: fdhA (RCAP_rcc03035); formate dehydrogenase iron-sulfur subunit: fdhB (RCAP_rcc03036); formate dehydrogenase subunit delta: fdhE (RCAP_rcc03033); formate dehydrogenase subunit gamma: fdhC (RCAP_rcc03037).
  S-(Hydroxymethyl)glutathione => S-Formylglutathione. S-(Hydroxymethyl)glutathione + NAD+ <=> S-Formylglutathione + NADH + H+ (R06983, EC 1.1.1.284). Catalysed by S-(hydroxymethyl)glutathione dehydrogenase / alcohol dehydrogenase: adhC (RCAP_rcc00869).
  S-Formylglutathione => Formate. S-Formylglutathione + H2O <=> Formate + Glutathione (R00527, EC 3.1.2.12). Catalysed by S-formylglutathione hydrolase: fghA (RCAP_rcc00870).
  Trimethylamine N-oxide => Trimethylamine. Trimethylamine + 2 Ferricytochrome c + H2O <=> Trimethylamine N-oxide + 2 Ferrocytochrome c + 2 H+ (R02560, EC 1.7.2.3). Catalysed by trimethylamine-N-oxide reductase (cytochrome c): torA (RCAP_rcc02845).

[Other genes on the map]
  torC (RCAP_rcc02847): trimethylamine-N-oxide reductase c-type cytochrome TorC [K03532]
  torD (RCAP_rcc02846): chaperone protein TorD [K03533]

[Compounds on the reference map, across all species]
CO2; Pyruvate; Acetyl-CoA; Acetate; Oxaloacetate; Glycine; Glyoxylate; Formate; L-Serine; Formaldehyde; Phosphoenolpyruvate; L-Tyrosine; D-Fructose 6-phosphate; Tetrahydrofolate; Glycerone phosphate; D-Glyceraldehyde 3-phosphate; Methanol; 5,10-Methylenetetrahydrofolate; (S)-Malate; Hydroxypyruvate; Glycerone; 3-Phospho-D-glycerate; D-Ribulose 5-phosphate; Methylamine; Acetyl phosphate; D-Xylulose 5-phosphate; CO; D-Glycerate; 2-Oxoadipate; D-Fructose 1,6-bisphosphate; Tyramine; Dimethylamine; Trimethylamine; Sulfoacetaldehyde; 2-Phospho-D-glycerate; Methanofuran; Coenzyme F420; Formylmethanofuran; O-Phospho-L-serine; S-Formylglutathione; N-Methyl-L-glutamate; Reduced coenzyme F420; Trimethylamine N-oxide; 5,6,7,8-Tetrahydromethanopterin; 5-Formyl-5,6,7,8-tetrahydromethanopterin; Methane; 3-Phosphonooxypyruvate; Coenzyme M; 2-(Methylthio)ethanesulfonate; 5,10-Methenyltetrahydromethanopterin; L-Malyl-CoA; 5,10-Methylenetetrahydromethanopterin; 5-Methyl-5,6,7,8-tetrahydromethanopterin; Coenzyme B; 5-Amino-6-(1-D-ribitylamino)uracil; Coenzyme M 7-mercaptoheptanoylthreonine-phosphate heterodisulfide; 3-Sulfopyruvate; D-arabino-Hex-3-ulose 6-phosphate; (2R)-O-Phospho-3-sulfolactate; (2R)-3-Sulfolactate; S-(Hydroxymethyl)glutathione; (R)-(Homo)2-citrate; 2-Oxopimelate; 2-Oxosuberate; 7-Oxoheptanoic acid; 7-Mercaptoheptanoic acid; 7-Mercaptoheptanoylthreonine; (-)-threo-Iso(homo)2-citrate; (R)-(Homo)3-citrate; (-)-threo-Iso(homo)3-citrate; 5-Methyl-H4SPT; Tetrahydrosarcinapterin; Coenzyme F420-3; Coenzyme F420-1; Coenzyme F420-0; 7,8-Didemethyl-8-hydroxy-5-deazariboflavin; (2S)-Lactyl-2-diphospho-5'-guanosine; (2S)-2-Phospholactate; cis-(Homo)2-aconitate; cis-(Homo)3-aconitate; gamma-Glutamyltyramine; (5-Formylfuran-3-yl)methyl phosphate; [5-(Aminomethyl)furan-3-yl]methyl phosphate; [5-(Aminomethyl)furan-3-yl]methyl diphosphate; (4-{4-[2-(gamma-L-Glutamylamino)ethyl]phenoxymethyl}furan-2-yl)methanamine; 5-Amino-5-(4-hydroxybenzyl)-6-(D-ribitylimino)-5,6-dihydrouracil; Dehydro coenzyme F420-0; Enolpyruvoyl-2-diphospho-5'-guanosine

[Modules complete in this genome]
  Serine biosynthesis, glycerate-3P => serine (M00020)

[Related pathways]
  Glycolysis / Gluconeogenesis; Pentose phosphate pathway; Glycine, serine and threonine metabolism; Lysine biosynthesis; Glyoxylate and dicarboxylate metabolism; Other carbon fixation pathways; Riboflavin metabolism; Folate biosynthesis; Nitrogen metabolism; Sulfur metabolism
